Cell wall organisation > lignin > monolignol biosynthesis > caffeic acid O-methyltransferase (COMT)
Aegilops tauschii, MapMan bin assignment (PLAZA 5.0)

Identifier: 21.6.1.7
Parent bin: Cell wall organisation > lignin > monolignol biosynthesis

Genes assigned to this bin (4):
- AET3Gv21247200
- AET5Gv21103000
- AET6Gv20013800
- AET7Gv20850500
